One subsystem of ecModel (Yeast-Species-GEMs, ec_Tetrapisispora_phaffii_GEM), a genome-scale metabolic model of Tetrapisispora phaffii: 39 reactions and 37 genes.

1. alpha-glucosidase, EC 3.2.1.10, 3.2.1.20
   H2O + maltose => 2 D-glucose  (cytoplasm)
   Genes: MAL32 or IMA1 or MAL12 or IMA3 or IMA4

2. hexokinase (D-glucose:ATP) (arm)
   ATP + D-glucose => pmet_r_0534  (cytoplasm)
   Genes: YLR446W or GLK1 or HXK1 or HXK2

3. hexokinase (D-glucose:ATP) (No1)
   4.9781e-06 prot_G8BPA7 + pmet_r_0534 => ADP + D-glucose 6-phosphate + H+  (cytoplasm)
   Genes: YLR446W

4. phosphoglucomutase, EC 5.4.2.2
   D-glucose 6-phosphate => D-glucose 1-phosphate  (cytoplasm)
   Genes: PGM2 or PGM1

5. phosphoglucomutase (reversible), EC 5.4.2.2
   D-glucose 1-phosphate => D-glucose 6-phosphate  (cytoplasm)
   Genes: PGM2 or PGM1

6. alpha,alpha-trehalose-phosphate synthase (UDP-forming) (arm)
   D-glucose 6-phosphate + UDP-D-glucose => pmet_r_0195  (cytoplasm)
   Genes: (TPS1 and TPS2 and TSL1) or (TPS1 and TPS2 and TPS3)

7. alpha,alpha-trehalose-phosphate synthase (UDP-forming) (No1)
   pmet_r_0195 + 1.7637e-06 prot_G8BN17 + 1.7637e-06 prot_G8BN37 + 1.7637e-06 prot_G8BXC7 => alpha,alpha-trehalose 6-phosphate + H+ + UDP  (cytoplasm)
   Genes: TPS1 and TPS2 and TSL1

8. trehalose-phosphatase (arm)
   alpha,alpha-trehalose 6-phosphate + H2O => pmet_r_1051  (cytoplasm)
   Genes: (TPS1 and TPS2 and TSL1) or (TPS1 and TPS2 and TPS3)

9. trehalose-phosphatase (No1)
   1.7637e-06 prot_G8BN17 + 1.7637e-06 prot_G8BN37 + 1.7637e-06 prot_G8BXC7 + pmet_r_1051 => phosphate + trehalose  (cytoplasm)
   Genes: TPS1 and TPS2 and TSL1

10. alpha,alpha-trehalase, EC 3.2.1.28
   H2O + trehalose => 2 D-glucose  (cytoplasm)
   Genes: NTH1

11. trehalose-phosphatase (No2)
   1.7637e-06 prot_G8BN17 + 1.7637e-06 prot_G8BN37 + pmet_r_1051 => phosphate + trehalose  (cytoplasm)
   Genes: TPS1 and TPS2

12. alpha,alpha-trehalose-phosphate synthase (UDP-forming) (No2)
   pmet_r_0195 + 1.7637e-06 prot_G8BN17 + 1.7637e-06 prot_G8BN37 => alpha,alpha-trehalose 6-phosphate + H+ + UDP  (cytoplasm)
   Genes: TPS1 and TPS2

13. glucose-6-phosphate isomerase (No1)
   D-glucose 6-phosphate + 2.7778e-07 prot_G8C046 => D-fructose 6-phosphate  (cytoplasm)
   Genes: PGI1

14. glucose-6-phosphate isomerase (reversible) (No1)
   D-fructose 6-phosphate + 4.2735e-07 prot_G8C046 => D-glucose 6-phosphate  (cytoplasm)
   Genes: PGI1

15. UTP-glucose-1-phosphate uridylyltransferase (No1)
   D-glucose 1-phosphate + H+ + UTP + 6.9444e-06 prot_G8BQR5 => diphosphate + UDP-D-glucose  (cytoplasm)
   Genes: UGP1

16. 1,3-beta-glucan synthase (arm)
   UDP-D-glucose => pmet_r_0005  (cytoplasm)
   Genes: GSC2 or FKS3 or (FKS1 and ELO2)

17. 1,3-beta-glucan synthase (No1)
   pmet_r_0005 [cytoplasm] + 2.0129e-05 prot_G8BZD3 [cytoplasm] => (1->3)-beta-D-glucan [cell envelope] + H+ [cytoplasm] + UDP [cytoplasm]
   Genes: GSC2

18. 1,3-beta-glucan synthase (No2)
   pmet_r_0005 [cytoplasm] + 2.0129e-05 prot_G8BN62 [cytoplasm] => (1->3)-beta-D-glucan [cell envelope] + H+ [cytoplasm] + UDP [cytoplasm]
   Genes: ELO2

19. glycogen (starch) synthase (arm)
   H2O + UDP-D-glucose => pmet_r_0510  (cytoplasm)
   Genes: (GSY1 and GLG2) or (GSY1 and GLG1) or (GLG2 and GSY2) or (GLG1 and GSY2)

20. glycogen (starch) synthase (No1)
   pmet_r_0510 + 6.1387e-07 prot_G8C1Q4 => glycogen + H+ + UDP  (cytoplasm)
   Genes: GSY1

21. glucan 1,4-alpha-glucosidase, EC 2.4.1.25, 3.2.1.33
   glycogen + H2O => D-glucose  (cytoplasm)
   Genes: GDB1

22. glycogen phosphorylase (No1)
   glycogen + phosphate + 5.5006e-06 prot_G8BT01 => D-glucose 1-phosphate  (cytoplasm)
   Genes: GPH1

23. glycogen (starch) synthase (No2)
   pmet_r_0510 + 6.1387e-07 prot_G8C1Q4 + 6.1387e-07 prot_G8BN99 => glycogen + H+ + UDP  (cytoplasm)
   Genes: GSY1 and GLG1

24. glycogen (starch) synthase (No3)
   pmet_r_0510 + 6.1387e-07 prot_G8BN99 => glycogen + H+ + UDP  (cytoplasm)
   Genes: GLG1

25. UTP-glucose-1-phosphate uridylyltransferase (reversible) (No1)
   diphosphate + UDP-D-glucose + 4.3745e-05 prot_G8BQR5 => D-glucose 1-phosphate + H+ + UTP  (cytoplasm)
   Genes: UGP1

26. hexokinase (D-glucose:ATP) (No2)
   4.9781e-06 prot_G8BWD5 + pmet_r_0534 => ADP + D-glucose 6-phosphate + H+  (cytoplasm)

27. exo-1,3-beta-glucan glucohydrase, EC 3.2.1.58, 3.2.1.6
   (1->3)-beta-D-glucan + H2O => D-glucose  (extracellular)
   Genes: EXG2 or BGL2 or EXG1 or DSE4 or SPR1

28. glucan 1,4-alpha-glucosidase, vacuole, EC 3.2.1.3
   glycogen + H2O => D-glucose  (vacuole)
   Genes: SGA1

29. alpha,alpha-trehalase (arm)
   H2O + trehalose => pmet_r_0193  (vacuole)
   Genes: ATH1 or NTH2

30. alpha,alpha-trehalase (No1)
   pmet_r_0193 [vacuole] + 1.6633e-06 prot_G8BTD2 [cytoplasm] => 2 D-glucose [vacuole]
   Genes: ATH1

31. alpha,alpha-trehalase (No2)
   pmet_r_0193 [vacuole] + 1.6633e-06 prot_G8BNP3 [cytoplasm] => 2 D-glucose [vacuole]
   Genes: NTH2

32. hexokinase (D-fructose:ATP) (arm)
   ATP + D-fructose => pmet_r_0533  (cytoplasm)
   Genes: YLR446W or HXK1 or HXK2

33. hexokinase (D-fructose:ATP) (No1)
   pmet_r_0533 + 4.9781e-06 prot_G8BPA7 => ADP + D-fructose 6-phosphate + H+  (cytoplasm)
   Genes: YLR446W

34. hexokinase (D-fructose:ATP) (No2)
   pmet_r_0533 + 4.9781e-06 prot_G8BWD5 => ADP + D-fructose 6-phosphate + H+  (cytoplasm)
   Genes: HXK2

35. hexokinase (D-mannose:ATP) (arm)
   ATP + D-mannose => pmet_r_0535  (cytoplasm)
   Genes: YLR446W or HXK1 or HXK2

36. hexokinase (D-mannose:ATP) (No1)
   4.9781e-06 prot_G8BPA7 + pmet_r_0535 => ADP + D-mannose 6-phosphate + H+  (cytoplasm)
   Genes: YLR446W

37. hexokinase (D-mannose:ATP) (No2)
   4.9781e-06 prot_G8BWD5 + pmet_r_0535 => ADP + D-mannose 6-phosphate + H+  (cytoplasm)
   Genes: HXK2

38. phosphopentomutase, EC 5.4.2.2, 5.4.2.7
   alpha-D-ribose 1-phosphate(2-) => ribose-5-phosphate  (cytoplasm)
   Genes: PGM1 or PGM2 or PRM15

39. phosphopentomutase (reversible), EC 5.4.2.2, 5.4.2.7
   ribose-5-phosphate => alpha-D-ribose 1-phosphate(2-)  (cytoplasm)
   Genes: PGM1 or PGM2 or PRM15

Genes: NTH1, MAL32, IMA1, MAL12, IMA3, IMA4, EXG2, BGL2, EXG1, DSE4, SPR1, GDB1, SGA1, PGM2, PGM1, PRM15, GSC2, FKS3, FKS1, ELO2, ATH1, NTH2, TPS1, TPS2, TSL1, TPS3, PGI1, GSY1, GLG2, GLG1, GSY2, GPH1, YLR446W, HXK1, HXK2, GLK1, UGP1

Subsystem: Starch and sucrose metabolism